A KEGG organism pathway
Organism: Flagellimonas oceani (Prokaryotes > Bacteria > Bacteroidota > Flagellimonas)
Genes are placed on KEGG's reference pathway by orthology. The organism may not use every step.

## Reactions
Thiamin monophosphate => Thiamin diphosphate. ATP + Thiamin monophosphate <=> ADP + Thiamin diphosphate (R00617, EC 2.7.4.16). Catalysed by thiamine-monophosphate kinase: thiL (GVT53_17935).
Thiamin monophosphate => Thiamine. Thiamin monophosphate + H2O <=> Thiamine + Orthophosphate (R02135, EC 3.1.3.1, 3.1.3.100). Catalysed by alkaline phosphatase: GVT53_02075, GVT53_02080, GVT53_10600, GVT53_19120; ribosome biogenesis GTPase / thiamine phosphate phosphatase: rsgA (GVT53_00490).
Thiamin diphosphate => Thiamin monophosphate. Thiamin diphosphate + H2O <=> Thiamin monophosphate + Orthophosphate (R00615, EC 3.6.1.-). Catalysed by ribosome biogenesis GTPase / thiamine phosphate phosphatase: rsgA.
Thiamin diphosphate => Thiamin triphosphate. Thiamin diphosphate + ADP <=> Thiamin triphosphate + AMP (R11319, EC 2.7.4.3). Catalysed by adenylate kinase: GVT53_13735.
D-Glyceraldehyde 3-phosphate + Pyruvate => 1-Deoxy-D-xylulose 5-phosphate. Pyruvate + D-Glyceraldehyde 3-phosphate <=> 1-Deoxy-D-xylulose 5-phosphate + CO2 (R05636, EC 2.2.1.7). Catalysed by 1-deoxy-D-xylulose-5-phosphate synthase: GVT53_18370.
[Enzyme]-cysteine + L-Cysteine => [Enzyme]-S-sulfanylcysteine. [Enzyme]-cysteine + L-Cysteine <=> [Enzyme]-S-sulfanylcysteine + L-Alanine (R07460, EC 2.8.1.7). Catalysed by cysteine desulfurase: GVT53_08385, GVT53_11150.

This pathway is Thiamine metabolism - Flagellimonas oceani.
KEGG pathway mut00730
Class: Metabolism > Metabolism of cofactors and vitamins
